Vitamins and Cofactor Biosynthesis in Streptomyces olivaceus NRRL B 3009
Subsystem of EMBL GEMs Streptomyces olivaceus NRRL B 3009, a genome-scale metabolic model of Streptomyces olivaceus NRRL B 3009. It holds 10 reactions and 8 genes.
The model file names no subsystems; reactions are grouped by the subsystem or pathway that their identifiers have in BiGG, VMH, KEGG or MetaCyc, so a group may be only a fragment of its pathway.

1. Acyl Carrier Protein Synthase, EC 3.6.1.-
   CoA + H2O -> 2 H+ + Pantetheine 4'-phosphate + Adenosine 3',5'-bisphosphate  (cytosol)
   Genes: WP_078892406.1

2. Futalosine synthase
   Chorismate + H+ + IMP + Phosphoenolpyruvate -> CO2 + 2 Phosphate + Pyruvate + Futalosine  (cytosol)
   Genes: WP_031035022.1

3. Futalosine hydrolase, EC 3.2.2.26
   H2O + Futalosine -> Hypoxanthine + De-hypoxanthine futalosine  (cytosol)

4. Dehypoxanthinylfutalosine cyclase
   2 S-Adenosyl-L-methionine + 2 Flavodoxin reduced + De-hypoxanthine futalosine -> 2 5'-Deoxyadenosine + 2 Flavodoxin semi oxidized + 2 L-Methionine + Cyclic de-hypoxanthine futalosine  (cytosol)
   Genes: WP_031034996.1 or mqnC [WP_031035134_1]

5. 1,4-dihydroxy-6-naphthoate synthase
   Cyclic de-hypoxanthine futalosine -> 1,4-Dihydroxy-2-naphthoate + D-Glyceraldehyde  (cytosol)
   Genes: WP_031038122.1

6. Hydroxymethylpyrimidine kinase (CTP)
   4-Amino-5-hydroxymethyl-2-methylpyrimidine + CTP -> 4-Amino-2-methyl-5-phosphomethylpyrimidine + CDP + H+  (cytosol)
   Genes: WP_031034161.1

7. Hydroxymethylpyrimidine kinase (UTP)
   4-Amino-5-hydroxymethyl-2-methylpyrimidine + UTP -> 4-Amino-2-methyl-5-phosphomethylpyrimidine + H+ + UDP  (cytosol)
   Genes: WP_031034161.1

8. Hydroxymethylpyrimidine kinase (GTP)
   4-Amino-5-hydroxymethyl-2-methylpyrimidine + GTP -> 4-Amino-2-methyl-5-phosphomethylpyrimidine + GDP + H+  (cytosol)
   Genes: WP_031034161.1

9. 2C-methyl-D-erythritol 2,4 cyclodiphosphate dehydratase
   2-C-methyl-D-erythritol 2,4-cyclodiphosphate + H+ + Ferredoxin (reduced form 4:2) -> 1-hydroxy-2-methyl-2-(E)-butenyl 4-diphosphate + H2O + Ferredoxin (oxidized form 4:2)  (cytosol)
   Genes: WP_031042722.1

10. Phosphopantothenate-cysteine ligase, EC 6.3.2.5
   D-4'-Phosphopantothenate + CTP + L-Cysteine -> N-((R)-4-Phosphopantothenoyl)-L-cysteine + CDP + H+ + Phosphate  (cytosol)
   Genes: WP_031035773.1

Genes: WP_078892406.1, WP_031038122.1, WP_031034996.1, mqnC, WP_031035022.1, WP_031034161.1, WP_031042722.1, WP_031035773.1